Insect hormone biosynthesis - Scyliorhinus canicula (smaller spotted catshark)
KEGG pathway scau00981
Organism: Scyliorhinus canicula (smaller spotted catshark) (Eukaryotes > Animals > other Vertebrates > Cartilaginous fishes)
Projected from a reference pathway through KEGG orthologs, so not all of it need apply to this organism.
Class: Metabolism > Metabolism of terpenoids and polyketides

[Reactions]
* Cholesterol => 7-Dehydrocholesterol. Cholesterol + Oxygen + NADH + H+ <=> 7-Dehydrocholesterol + NAD+ + 2 H2O (R11007, EC 1.14.19.21). Catalysed by cholesterol 7-desaturase: zgc:92275 (119955843).
* Cholesterol => 7-Dehydrocholesterol. Cholesterol + Oxygen + NADPH + H+ <=> 7-Dehydrocholesterol + NADP+ + 2 H2O (R11008, EC 1.14.19.21). Catalysed by cholesterol 7-desaturase: zgc:92275.
